Organism: Strongylocentrotus purpuratus. Proteins placed by automatic annotation (unreviewed entries).

Member: dihydropyrimidine dehydrogenase (NADP(+)) (EC 1.3.1.2). Genes: LOC575768 (A0A7M7T4A2)
  5,6-dihydrouracil + NADP(+) = uracil + NADPH + H(+) [RHEA:18093]

Pathway: beta-alanine biosynthesis (amino-acid biosynthesis) in Strongylocentrotus purpuratus.
